Organism: Arabidopsis thaliana
Source: MapMan bin assignment (PLAZA 5.0)

Genes assigned to this bin (3):
- AT4G05590 (pyruvate carrier-like protein)
- AT4G14695 (Uncharacterized protein family (UPF0041))
- AT4G22310 (Uncharacterized protein family (UPF0041))

MapMan bin: Solute transport > carrier-mediated transport > MPC pyruvate carrier complex > component MPC2
Identifier: 24.2.22.2
Parent bin: Solute transport > carrier-mediated transport > MPC pyruvate carrier complex
